# Nutrient uptake > metal homeostasis > copper > regulation

Organism: Vanilla planifolia
Source: MapMan bin assignment (PLAZA 5.0)

Nutrient uptake > metal homeostasis > copper > regulation > copper homeostasis regulator (SPL7) (1):
- HPP92_006956

Nutrient uptake > metal homeostasis > copper > regulation > copper homeostasis co-regulator (KIN17) (2):
- HPP92_019195
- HPP92_019187

Identifier: 25.4.3.1
Parent bin: Nutrient uptake > metal homeostasis > copper
Child terms with annotated genes: Nutrient uptake > metal homeostasis > copper > regulation > copper homeostasis regulator (SPL7) (1); Nutrient uptake > metal homeostasis > copper > regulation > copper homeostasis co-regulator (KIN17) (2)
